A KEGG organism pathway
Organism: Lentibacillus amyloliquefaciens (Prokaryotes > Bacteria > Bacilli > Lentibacillus)
Genes are placed on KEGG's reference pathway by orthology. The organism may not use every step.

[Reaction sequence 1 (genes listed for only part of it)]
(1) Malonyl-[acyl-carrier protein] => Malonyl-[acp] methyl ester. Reaction R09543. No gene is listed for this step.
(2) Malonyl-[acp] methyl ester => 3-Ketoglutaryl-[acp] methyl ester. Malonyl-[acp] methyl ester + Malonyl-[acyl-carrier protein] <=> 3-Ketoglutaryl-[acp] methyl ester + CO2 + Acyl-carrier protein (R10115, EC 2.3.1.179). Catalysed by 3-oxoacyl-[acyl-carrier-protein] synthase II: AOX59_08495.
(3) 3-Ketoglutaryl-[acp] methyl ester => 3-Hydroxyglutaryl-[acp] methyl ester. 3-Ketoglutaryl-[acp] methyl ester + NADPH + H+ <=> 3-Hydroxyglutaryl-[acp] methyl ester + NADP+ (R10116, EC 1.1.1.100). Catalysed by 3-oxoacyl-[acyl-carrier protein] reductase: AOX59_01760, AOX59_06900, AOX59_02515, fabG (AOX59_02545), AOX59_02655, AOX59_12005, AOX59_18535, AOX59_17310.
(4) 3-Hydroxyglutaryl-[acp] methyl ester => Enoylglutaryl-[acp] methyl ester. 3-Hydroxyglutaryl-[acp] methyl ester <=> Enoylglutaryl-[acp] methyl ester + H2O (R10117, EC 4.2.1.59). Catalysed by 3-hydroxyacyl-[acyl-carrier-protein] dehydratase: AOX59_15815.
(5) Enoylglutaryl-[acp] methyl ester => Glutaryl-[acp] methyl ester. Enoylglutaryl-[acp] methyl ester + NADPH + H+ <=> Glutaryl-[acp] methyl ester + NADP+ (R10118, EC 1.3.1.10). Catalysed by enoyl-[acyl-carrier protein] reductase I: AOX59_18075.
(6) Glutaryl-[acp] methyl ester => 3-Ketopimeloyl-[acp] methyl ester. Glutaryl-[acp] methyl ester + Malonyl-[acyl-carrier protein] <=> 3-Ketopimeloyl-[acp] methyl ester + CO2 + Acyl-carrier protein (R10119, EC 2.3.1.179). Catalysed by 3-oxoacyl-[acyl-carrier-protein] synthase II: AOX59_08495.
(7) 3-Ketopimeloyl-[acp] methyl ester => 3-Hydroxypimeloyl-[acp] methyl ester. 3-Ketopimeloyl-[acp] methyl ester + NADPH + H+ <=> 3-Hydroxypimeloyl-[acp] methyl ester + NADP+ (R10120, EC 1.1.1.100). Catalysed by 3-oxoacyl-[acyl-carrier protein] reductase: AOX59_01760, AOX59_06900, AOX59_02515, fabG, AOX59_02655, AOX59_12005, AOX59_18535, AOX59_17310.
(8) 3-Hydroxypimeloyl-[acp] methyl ester => Enoylpimeloyl-[acp] methyl ester. 3-Hydroxypimeloyl-[acp] methyl ester <=> Enoylpimeloyl-[acp] methyl ester + H2O (R10121, EC 4.2.1.59). Catalysed by 3-hydroxyacyl-[acyl-carrier-protein] dehydratase: AOX59_15815.
(9) Enoylpimeloyl-[acp] methyl ester => Pimeloyl-[acyl-carrier protein] methyl ester. Enoylpimeloyl-[acp] methyl ester + NADPH + H+ <=> Pimeloyl-[acyl-carrier protein] methyl ester + NADP+ (R10122, EC 1.3.1.10). Catalysed by enoyl-[acyl-carrier protein] reductase I: AOX59_18075.
(10) Pimeloyl-[acyl-carrier protein] methyl ester => Pimeloyl-[acyl-carrier protein]. Reaction R09725. No gene is listed for this step.

[Further reactions]
  Biotin => Biotinyl-5'-AMP. ATP + Biotin <=> Diphosphate + Biotinyl-5'-AMP (R01074, EC 6.3.4.15). Catalysed by BirA family transcriptional regulator, biotin operon repressor / biotin---[acetyl-CoA-carboxylase] ligase: AOX59_04555.
  Biotinyl-5'-AMP => Holo-[carboxylase]. Biotinyl-5'-AMP + Apo-[carboxylase] <=> AMP + Holo-[carboxylase] (R05145, EC 6.3.4.15). Catalysed by BirA family transcriptional regulator, biotin operon repressor / biotin---[acetyl-CoA-carboxylase] ligase: AOX59_04555.
  Biotin sulfoxide => Biotin. Biotin sulfoxide + NADPH + H+ <=> Biotin + NADP+ + H2O (R10127, EC 1.-.-.-). Catalysed by biotin/methionine sulfoxide reductase: AOX59_02290.

This pathway is Biotin metabolism - Lentibacillus amyloliquefaciens.
KEGG pathway lao00780
Class: Metabolism > Metabolism of cofactors and vitamins
